# Tacr2
Organism: Mus musculus (translated from human by orthology)
Modification: phosphorylation
Evidence: text mining, prediction, high-throughput screens or automatic expansion of pathway diagrams; not curated as such by hand; the effect may be indirect
Protein name: Substance-K receptor

Proteins and sites reported downstream:
1. Src: Tyr418 [REACH; PMID 26114632]; Tyr424 [REACH; PMID 26114632]